Organism: Phytophthora sojae strain P6497. Proteins placed by automatic annotation (unreviewed entries).

Sub-pathway: acetoacetate and fumarate from L-phenylalanine
Step 6 of 6: fumarylacetoacetase (EC 3.7.1.2). Genes: PHYSODRAFT_355326 (G4ZZ43)
  4-fumarylacetoacetate + H2O = acetoacetate + fumarate + H(+) [RHEA:10244]

Not placed at a step:
Other members. Genes: PHYSODRAFT_350698 (G4Z962)

Pathway: L-phenylalanine degradation (amino-acid degradation) in Phytophthora sojae strain P6497.
